MIF: predicted functional interactions
Reactome functional interaction network. Organism: Homo sapiens.

MIF has a predicted functional interaction (classifier score) with TP53 (0.92).